Organism: Arabidopsis thaliana
Source: PlantRegMap
Method: promoter scan with the factor's binding motif, no further support

Genes with the motif in their promoter (1144):
AAC2, AAP8, ABCD2, ABCG31, ABCI17, ABO6, ADK1, AGD1, AGL26, AGP17, ALMT9, AMT1;1, APD4, APK, APRR4, APTX, ARC3, ARI10, ARI12, ARP6, AT1G01170, AT1G01250, AT1G01448, AT1G01930, AT1G01940,
AT1G01970, AT1G02060, AT1G02150, AT1G02180, AT1G02190, AT1G02405, AT1G02410, AT1G02710, AT1G03070, AT1G03180, AT1G03400, AT1G03720, AT1G03910, AT1G04470, AT1G04890, AT1G04930, AT1G05280, AT1G05350, AT1G05562, AT1G06002, AT1G06515, AT1G06630, AT1G06900, AT1G06960, AT1G07025,
AT1G07160, AT1G07170, AT1G07380, AT1G07820, AT1G07830, AT1G07990, AT1G09110, AT1G09280, AT1G09730, AT1G10020, AT1G10300, AT1G11220, AT1G11270, AT1G11710, AT1G12130, AT1G12180, AT1G12440, AT1G12845, AT1G14780, AT1G15230, AT1G15240, AT1G15250, AT1G15260, AT1G15530, AT1G16025,
AT1G16100, AT1G16210, AT1G16220, AT1G16445, AT1G17340, AT1G17670, AT1G17680, AT1G18210, AT1G19025, AT1G19260, AT1G19460, AT1G19960, AT1G20490, AT1G21000, AT1G21160, AT1G21327, AT1G22080, AT1G22882, AT1G23440, AT1G23600, AT1G23770, AT1G23935, AT1G23950, AT1G23970, AT1G24290,
AT1G24388, AT1G24735, AT1G25300, AT1G25420, AT1G26470, AT1G26500, AT1G26660, AT1G26921, AT1G27008, AT1G27090, AT1G27400, AT1G27420, AT1G27470, AT1G27480, AT1G27520, AT1G27860, AT1G27870, AT1G27880, AT1G28304, AT1G28760, AT1G28940, AT1G29355, AT1G29680, AT1G31730, AT1G31760,
AT1G31790, AT1G31835, AT1G32120, AT1G32225, AT1G32290, AT1G32690, AT1G33080, AT1G33490, AT1G33500, AT1G33710, AT1G33840, AT1G34010, AT1G34110, AT1G34220, AT1G34300, AT1G35290, AT1G35617, AT1G36070, AT1G36078, AT1G36150, AT1G38950, AT1G43310, AT1G43580, AT1G44990, AT1G45015,
AT1G47340, AT1G47497, AT1G48010, AT1G48200, AT1G48210, AT1G48230, AT1G48580, AT1G48750, AT1G48950, AT1G49250, AT1G49610, AT1G50380, AT1G50530, AT1G50740, AT1G51172, AT1G51310, AT1G51370, AT1G51380, AT1G51580, AT1G51820, AT1G51823, AT1G52110, AT1G53080, AT1G53282, AT1G53285,
AT1G53780, AT1G53785, AT1G54260, AT1G54310, AT1G54930, AT1G55000, AT1G55030, AT1G55365, AT1G55380, AT1G55535, AT1G55625, AT1G56130, AT1G58220, AT1G59885, AT1G60095, AT1G60130, AT1G60525, AT1G60570, AT1G60700, AT1G60720, AT1G61020, AT1G62422, AT1G63280, AT1G64235, AT1G64583,
AT1G65032, AT1G65907, AT1G66510, AT1G66790, AT1G67300, AT1G67910, AT1G68770, AT1G68935, AT1G69430, AT1G70250, AT1G70450, AT1G70581, AT1G71280, AT1G71290, AT1G71370, AT1G71420, AT1G71430, AT1G72120, AT1G72130, AT1G72810, AT1G73325, AT1G73550, AT1G73710, AT1G73860, AT1G73875,
AT1G74390, AT1G74400, AT1G74770, AT1G74929, AT1G75340, AT1G75370, AT1G75810, AT1G76020, AT1G76170, AT1G76728, AT1G76954, AT1G77040, AT1G77122, AT1G77340, AT1G77350, AT1G77540, AT1G77750, AT1G77780, AT1G78265, AT1G78840, AT1G79780, AT1G80470, AT1G80720, AT1G80745, AT2G01422,
AT2G01554, AT2G02061, AT2G02440, AT2G03240, AT2G04235, AT2G04340, AT2G04865, AT2G06000, AT2G06500, AT2G06555, AT2G07213, AT2G07363, AT2G07521, AT2G07835, AT2G10020, AT2G10608, AT2G10921, AT2G11462, AT2G11773, AT2G13463, AT2G13960, AT2G14247, AT2G14700, AT2G14880, AT2G15110,
AT2G15292, AT2G15450, AT2G15460, AT2G15470, AT2G15630, AT2G15670, AT2G16020, AT2G16190, AT2G16340, AT2G17970, AT2G17972, AT2G18770, AT2G18917, AT2G19060, AT2G19280, AT2G19890, AT2G20250, AT2G20470, AT2G21090, AT2G22030, AT2G23348, AT2G23950, AT2G24280, AT2G24780, AT2G25320,
AT2G25430, AT2G25520, AT2G25964, AT2G26030, AT2G26135, AT2G26380, AT2G26470, AT2G27500, AT2G27680, AT2G27720, AT2G28050, AT2G28790, AT2G29679, AT2G29830, AT2G30032, AT2G30820, AT2G32000, AT2G32315, AT2G32320, AT2G33180, AT2G33280, AT2G34010, AT2G34270, AT2G35970, AT2G36580,
AT2G36895, AT2G37110, AT2G37680, AT2G37690, AT2G37730, AT2G38240, AT2G38610, AT2G39415, AT2G39782, AT2G39790, AT2G39975, AT2G40020, AT2G40085, AT2G40316, AT2G40450, AT2G40480, AT2G41178, AT2G41190, AT2G41650, AT2G41790, AT2G41980, AT2G42395, AT2G42450, AT2G42720, AT2G42920,
AT2G43690, AT2G44640, AT2G44660, AT2G44770, AT2G44820, AT2G45290, AT2G45930, AT2G45940, AT2G46100, AT2G46190, AT2G46420, AT2G46910, AT2G47020, AT2G47115, AT2G48121, AT3G01142, AT3G01513, AT3G01570, AT3G01572, AT3G01705, AT3G01850, AT3G02590, AT3G02610, AT3G02710, AT3G03680,
AT3G03980, AT3G04000, AT3G04600, AT3G04850, AT3G04854, AT3G04890, AT3G06040, AT3G06340, AT3G06440, AT3G07790, AT3G08505, AT3G08520, AT3G08820, AT3G09360, AT3G09750, AT3G09890, AT3G10250, AT3G11390, AT3G11825, AT3G12835, AT3G13030, AT3G13435, AT3G13440, AT3G13600, AT3G14120,
AT3G14740, AT3G14920, AT3G15110, AT3G15111, AT3G15251, AT3G15780, AT3G17430, AT3G17720, AT3G18150, AT3G18190, AT3G18230, AT3G18350, AT3G18530, AT3G18570, AT3G19520, AT3G19740, AT3G20430, AT3G20710, AT3G21295, AT3G21330, AT3G23420, AT3G23660, AT3G23750, AT3G23760, AT3G23770,
AT3G23940, AT3G23970, AT3G24200, AT3G24216, AT3G24506, AT3G24516, AT3G24740, AT3G25210, AT3G25460, AT3G25470, AT3G25660, AT3G25805, AT3G26070, AT3G26147, AT3G26480, AT3G26747, AT3G26920, AT3G27329, AT3G28193, AT3G28410, AT3G28430, AT3G28899, AT3G29765, AT3G30220, AT3G30320,
AT3G30456, AT3G30768, AT3G32200, AT3G32896, AT3G32905, AT3G32920, AT3G32930, AT3G33393, AT3G42130, AT3G42148, AT3G42150, AT3G42310, AT3G42630, AT3G43150, AT3G43291, AT3G43583, AT3G44006, AT3G44140, AT3G44240, AT3G44400, AT3G44430, AT3G44440, AT3G44830, AT3G44950, AT3G44980,
AT3G45110, AT3G45740, AT3G46070, AT3G46080, AT3G46360, AT3G47560, AT3G47570, AT3G47630, AT3G47910, AT3G48020, AT3G48070, AT3G48209, AT3G48620, AT3G49796, AT3G49990, AT3G50190, AT3G50350, AT3G50420, AT3G50430, AT3G50674, AT3G50835, AT3G51140, AT3G51180, AT3G51265, AT3G51270,
AT3G51470, AT3G51560, AT3G51570, AT3G52765, AT3G52960, AT3G53820, AT3G53870, AT3G54363, AT3G54366, AT3G54680, AT3G57440, AT3G57460, AT3G58610, AT3G59640, AT3G60150, AT3G60270, AT3G60490, AT3G60960, AT3G61100, AT3G61105, AT3G61260, AT3G61340, AT3G61400, AT3G61540, AT3G62200,
AT3G62270, AT3G62336, AT4G00005, AT4G00300, AT4G01023, AT4G01200, AT4G02200, AT4G02580, AT4G02750, AT4G02940, AT4G03090, AT4G03175, AT4G03620, AT4G03630, AT4G04650, AT4G04790, AT4G04925, AT4G05095, AT4G05460, AT4G05490, AT4G06583, AT4G07786, AT4G07932, AT4G09012, AT4G09649,
AT4G09660, AT4G09810, AT4G10060, AT4G10070, AT4G10596, AT4G10630, AT4G10800, AT4G10845, AT4G11393, AT4G11440, AT4G11800, AT4G11845, AT4G11870, AT4G12005, AT4G12510, AT4G12540, AT4G13130, AT4G13500, AT4G14170, AT4G14270, AT4G14360, AT4G14548, AT4G14820, AT4G14840, AT4G15730,
AT4G15750, AT4G15955, AT4G16560, AT4G16900, AT4G16915, AT4G17360, AT4G17690, AT4G17760, AT4G17910, AT4G18300, AT4G18520, AT4G18530, AT4G18580, AT4G18590, AT4G18860, AT4G19270, AT4G19730, AT4G19970, AT4G19980, AT4G20030, AT4G21300, AT4G21820, AT4G22120, AT4G22233, AT4G22630,
AT4G22650, AT4G22760, AT4G23500, AT4G23820, AT4G24070, AT4G24330, AT4G24440, AT4G25386, AT4G25390, AT4G25710, AT4G25719, AT4G26170, AT4G26380, AT4G26385, AT4G26390, AT4G27660, AT4G27790, AT4G28005, AT4G28180, AT4G29035, AT4G29090, AT4G29410, AT4G29415, AT4G30640, AT4G30662,
AT4G30750, AT4G30760, AT4G31170, AT4G31180, AT4G33400, AT4G34090, AT4G34910, AT4G35295, AT4G35530, AT4G36600, AT4G38225, AT4G38552, AT4G38670, AT4G39060, AT4G39600, AT4G39753, AT5G01010, AT5G01670, AT5G01910, AT5G02220, AT5G02430, AT5G02480, AT5G02700, AT5G02920, AT5G02950,
AT5G03020, AT5G03100, AT5G03350, AT5G03490, AT5G03890, AT5G04047, AT5G04050, AT5G04350, AT5G04790, AT5G04800, AT5G05420, AT5G05657, AT5G05710, AT5G06010, AT5G06330, AT5G06350, AT5G06490, AT5G06590, AT5G08200, AT5G08420, AT5G09210, AT5G09445, AT5G09540, AT5G09560, AT5G09620,
AT5G09655, AT5G09710, AT5G09711, AT5G09830, AT5G10540, AT5G10890, AT5G11070, AT5G11230, AT5G11430, AT5G12090, AT5G12236, AT5G12270, AT5G12360, AT5G12910, AT5G13560, AT5G13900, AT5G14011, AT5G14280, AT5G15040, AT5G15175, AT5G15220, AT5G15280, AT5G16090, AT5G16250, AT5G16470,
AT5G16740, AT5G17040, AT5G17080, AT5G17270, AT5G17530, AT5G17847, AT5G18005, AT5G18140, AT5G18330, AT5G18740, AT5G18790, AT5G18800, AT5G18920, AT5G19050, AT5G20740, AT5G22100, AT5G23411, AT5G23520, AT5G23535, AT5G23700, AT5G24710, AT5G25020, AT5G25400, AT5G25440, AT5G25450,
AT5G25550, AT5G25750, AT5G25752, AT5G25757, AT5G25800, AT5G26731, AT5G27460, AT5G27470, AT5G27730, AT5G28090, AT5G28262, AT5G28820, AT5G28821, AT5G32450, AT5G32613, AT5G33898, AT5G35300, AT5G35603, AT5G35604, AT5G35890, AT5G36690, AT5G36780, AT5G38990, AT5G40310, AT5G40620,
AT5G41170, AT5G41265, AT5G41270, AT5G41450, AT5G41614, AT5G41630, AT5G41670, AT5G41850, AT5G41860, AT5G42190, AT5G42635, AT5G44090, AT5G44345, AT5G45200, AT5G45428, AT5G45490, AT5G45790, AT5G45973, AT5G46030, AT5G46160, AT5G47590, AT5G47660, AT5G47830, AT5G48200, AT5G48530,
AT5G48770, AT5G49040, AT5G49435, AT5G50120, AT5G50560, AT5G50660, AT5G50780, AT5G51140, AT5G51360, AT5G51740, AT5G51795, AT5G52070, AT5G52180, AT5G52380, AT5G52530, AT5G52930, AT5G53010, AT5G53440, AT5G53850, AT5G53910, AT5G54000, AT5G54350, AT5G55210, AT5G55640, AT5G55680,
AT5G55830, AT5G56325, AT5G57567, AT5G57830, AT5G57950, AT5G58610, AT5G59670, AT5G59940, AT5G60010, AT5G60030, AT5G60590, AT5G61490, AT5G62060, AT5G62330, AT5G62370, AT5G62950, AT5G63370, AT5G63690, AT5G63900, AT5G64170, AT5G64180, AT5G64430, AT5G65120, AT5G65575, AT5G65609,
AT5G65610, AT5G65615, AT5G66080, AT5G66240, AT5G66540, AT5G66800, AT5G67245, ATARD2, ATB2, ATCG00960, ATCG01170, ATK1, ATMG00660, ATMG00665, ATMRK1, ATS, AUG2, AXS2, BGAL8, BPC7, BPM4, BRCA2(IV), BSK9, BTI3, CDC48C,
CDKD1;3, CER9, CESA1, CHX25, CHX9, CID8, CINV1, CIPK4, CIPK7, ckl3, CKS, CLE14, CLE16, CNX3, CPK34, CPSF73-I, CRF8, CRSH, CSTF64, CW7, CXE13, CYCB1;3, CYCD3;3, CYP71A28, CYP81D4,
CYP86A4, CYP89A6, CYP96A5, CYP97A3, CYSD1, DBR1, DER2.1, DES1, DHDPS1, DI21, DIM1A, DMS11, DOF4.3, DOF4.5, DRT102, EDA41, eIFiso4G2, EIP9, ELC, emb1513, EMB1923, emb2204, EMB2421, ENO1, ENODL16,
ERH3, EX2, EXL6, EXO70D1, EXO70D2, FBA4, FCLY, FD3, FDM3, FER3, FIB1, FIP2, FIS1B, FLA15, FLA16, FLA2, FLS2, FOP1, FRA1, FRI, G6PD5, GA3OX4, GATL2, GC5, GDH2,
GDPD5, GH9B18, GIK, GLIP6, GLN1.3, GLP5, GOA, GPT2, GRP23, GS1, GSTU13, GUS2, HDG10, HDH, HEB1, HEB2, HEMC, HHP2, HIS1-3, HO4, HSFA7A, HSK, HTA6, HY5, IMPL1,
IRX14, KAO2, KCS4, KEA4, KMS2, LBD11, LCD1, LCV3, LPD1, LRB1, LRX3, LSF1, MAA3, MAG1, maMYB, MAPKKK17, MC1, MEE12, MEF14, MEF8, MGT4, MIR156h, MIR404, MIR420, MIR777,
MIR823, MIR834, MIR849, MIR866, MKK10, MSL6, MTHFR1, mtHsc70-1, MTM2, MTP11, MYB3R-5, NAC004, NAC082, NAC089, NDF5, NDP1, NF-YC6, NF-YC7, NF-YC8, NFS1, NIC2, NIG1, NIMIN-2, NLA, NMD3,
NOF1, NOV, NPC2, NPSN13, NRAMP2, NRAMP4, NSP1, NTMC2T5.1, OFP12, OMTF3, OTP51, OXA1, p24beta2, PAB4, PAKRP1, PAP23, pde191, PDE320, PDV2, PEX22, PEX4, PGP10, PGSIP2, PHF1, PHS1,
PHT1;2, PHT1;3, PHYD, PI-4KBETA2, PIA1, PIN3, PLC2, PLDBETA2, PLL1, PLSP1, Plsp2A, PnsB4, POR C, PP2-A12, PP2-A15, PP2-A7, PP2-B1, PPR40, PQL3, PRD1, PRK4, PRMT10, PRMT11, PRT1, PSD2,
PSL4, PTB1, PUM13, PUM14, PUM5, PyrD, RAB1C, RBCS2B, RCY1, RECQ4A, REN1, REV3, RH1, RHC2A, RIN13, RLK4, RLP16, RLP55, RMA3, ROC7, ROL5, RP1, RPA1A, RPL23AA, RPL24,
RPSAb, RPT5B, RRP4, RS27A, RUS1, SAUR21, SBT3.5, SDN1, SDN2, SELT, SERAT1;1, SHOT1, SIGF, SINAT2, SIRB, SKIP4, smB, SMO1-2, SMO2-2, SNX2b, SPHK2, SPL10, SPL2, SPPL1, SPR1,
SRFR1, SRS, SSP, STN8, SUA, SULTR4;2, SWAP70, SYN1, SYP42, TAFII21, TBL1, TCP9, TDP1, TIP2;2, TOC64-V, TOC75-IV, TOP3A, TRFL7, TRM8, TRXF2, TSC10B, TTG1, TTN5, ty2, U6-29,
UCC3, UCNL, UDG4, UMAMIT37, UMAMIT40, UPL1, VAB1, VAMP726, VIM1, WAKL1, WAKL5, WPP1, WPP3, XDH2, XRN2, YCF37, YLMG2, YLS8, YSL5

Regulon: AT1G75490 targets
Family: ERF
Product: Integrase-type DNA-binding superfamily protein
